L-arginine biosynthesis in Poseidonibacter parvus

Class: Amino-acid biosynthesis. Proteins placed by automatic annotation (unreviewed entries).

Sub-pathway: N(2)-acetyl-L-ornithine from L-glutamate
Step 1 of 4: amino-acid N-acetyltransferase (EC 2.3.1.1); glutamate N-acetyltransferase (EC 2.3.1.35). Genes: argJ (LPB137_09795, A0A1P8KNK0)
  L-glutamate + acetyl-CoA = N-acetyl-L-glutamate + CoA + H(+) [RHEA:24292]
  N(2)-acetyl-L-ornithine + L-glutamate = N-acetyl-L-glutamate + L-ornithine [RHEA:15349]
Step 2 of 4: acetylglutamate kinase (EC 2.7.2.8). Genes: argB (LPB137_02045, A0A1P8KJI8)
  N-acetyl-L-glutamate + ATP = N-acetyl-L-glutamyl 5-phosphate + ADP [RHEA:14629]
Step 3 of 4: N-acetyl-gamma-glutamyl-phosphate reductase (EC 1.2.1.38). Genes: argC (LPB137_04135, A0A1P8KKL7)
  N-acetyl-L-glutamate 5-semialdehyde + phosphate + NADP(+) = N-acetyl-L-glutamyl 5-phosphate + NADPH + H(+) [RHEA:21588]

Sub-pathway: carbamoyl phosphate from bicarbonate
Step 1 of 1: carbamoyl-phosphate synthase (glutamine-hydrolyzing) (EC 6.3.5.5). Genes: carA (LPB137_00785, A0A1P8KIV0)
  hydrogencarbonate + L-glutamine + 2 ATP + H2O = carbamoyl phosphate + L-glutamate + 2 ADP + phosphate + 2 H(+) [RHEA:18633]
  L-glutamine + H2O = L-glutamate + NH4(+) [RHEA:15889]
Step 1 of 1: carbamoyl-phosphate synthase (glutamine-hydrolyzing) (EC 6.3.5.5); carbamoyl-phosphate synthase (ammonia) (EC 6.3.4.16). Genes: carB (LPB137_06680, A0A1P8KQX9)
  hydrogencarbonate + L-glutamine + 2 ATP + H2O = carbamoyl phosphate + L-glutamate + 2 ADP + phosphate + 2 H(+) [RHEA:18633]
  hydrogencarbonate + NH4(+) + 2 ATP = carbamoyl phosphate + 2 ADP + phosphate + 2 H(+) [RHEA:18029]

Sub-pathway: L-arginine from L-ornithine and carbamoyl phosphate
Step 2 of 3: argininosuccinate synthase (EC 6.3.4.5). Genes: argG (LPB137_06995, A0A1P8KM36)
  L-citrulline + L-aspartate + ATP = 2-(N(omega)-L-arginino)succinate + AMP + diphosphate + H(+) [RHEA:10932]
Step 3 of 3: argininosuccinate lyase (EC 4.3.2.1). Genes: argH (LPB137_04115, A0A1P8KKK5)
  2-(N(omega)-L-arginino)succinate = fumarate + L-arginine [RHEA:24020]
